# Cell wall organisation > cutin and suberin > cutin polyester biosynthesis > cutin synthase (CD)

Organism: Trifolium pratense
Source: MapMan bin assignment (PLAZA 5.0)

Genes assigned to this bin (8):
- TPR.G21642
- TPR.G4690
- TPR.G4807
- TPR.G35799
- TPR.G4251
- TPR.G4767
- TPR.G31592
- TPR.G17901

Identifier: 21.9.5.2
Parent bin: Cell wall organisation > cutin and suberin > cutin polyester biosynthesis
